Organism: Ignicoccus hospitalis KIN4/I. Proteins placed by automatic annotation (unreviewed entries).

Member. Genes: Igni_0674 (A8AAA4)
  C-terminal L-cysteinyl-[HypE protein] + carbamoyl phosphate + ATP + H2O = C-terminal S-carboxamide-L-cysteinyl-[HypE protein] + AMP + phosphate + diphosphate + H(+) [RHEA:55636]

Pathway: [NiFe] hydrogenase maturation (protein modification) in Ignicoccus hospitalis KIN4/I.
